Glycerolipid metabolism - Proteus hauseri
KEGG pathway phau00561
Organism: Proteus hauseri (Prokaryotes > Bacteria > Enterobacteria > Proteus)
Genes are placed on KEGG's reference pathway by orthology. The organism may not use every step.
Class: Metabolism > Lipid metabolism

## Acylglycerol degradation (module M00098, partly present)
1) Triacylglycerol => 1,2-Diacyl-sn-glycerol. Triacylglycerol + H2O <=> 1,2-Diacyl-sn-glycerol + Fatty acid (R02250, EC 3.1.1.3). Catalysed by triacylglycerol lipase: PH4a_14015.
2) 1,2-Diacyl-sn-glycerol => 1-Acylglycerol. 1,2-Diacyl-sn-glycerol + H2O <=> 1-Acylglycerol + Fatty acid (R02687, EC 3.1.1.3). Catalysed by triacylglycerol lipase: PH4a_14015.
3) 1-Acylglycerol => Glycerol. Reaction R01351. No gene is listed for this step.

## Further reactions
sn-Glycerol 3-phosphate => 1-Acyl-sn-glycerol 3-phosphate. sn-Glycerol 3-phosphate + Acyl-CoA <=> 1-Acyl-sn-glycerol 3-phosphate + CoA (R00851, EC 2.3.1.15). Catalysed by glycerol-3-phosphate O-acyltransferase: PH4a_05305.
1-Acyl-sn-glycerol 3-phosphate => Phosphatidate. Phosphatidate + CoA <=> 1-Acyl-sn-glycerol 3-phosphate + Acyl-CoA (R02241, EC 2.3.1.51). Catalysed by 1-acyl-sn-glycerol-3-phosphate acyltransferase: PH4a_03955.
Glycerol => sn-Glycerol 3-phosphate. ATP + Glycerol <=> ADP + sn-Glycerol 3-phosphate (R00847, EC 2.7.1.30). Catalysed by glycerol kinase: glpK (PH4a_07455).
Acyl phosphate + sn-Glycerol 3-phosphate => 1-Acyl-sn-glycerol 3-phosphate. Acyl phosphate + sn-Glycerol 3-phosphate <=> 1-Acyl-sn-glycerol 3-phosphate + Orthophosphate (R12241, EC 2.3.1.275). Catalysed by acyl phosphate:glycerol-3-phosphate acyltransferase: PH4a_04060.
1,2-Diacyl-sn-glycerol => Phosphatidate. ATP + 1,2-Diacyl-sn-glycerol <=> ADP + Phosphatidate (R02240, EC 2.7.1.107). Catalysed by diacylglycerol kinase (ATP): PH4a_05300.
Glycerol <=> Glycerone. Glycerol + NAD+ <=> Glycerone + NADH + H+ (R01034, EC 1.1.1.6). Catalysed by glycerol dehydrogenase: PH4a_05380, gldA (PH4a_09395).
Glycerone => Glycerone phosphate. Phosphoenolpyruvate + Glycerone <=> Pyruvate + Glycerone phosphate (R01012, EC 2.7.1.121). Catalysed by phosphoenolpyruvate---glycerone phosphotransferase subunit DhaK: PH4a_04270; phosphoenolpyruvate---glycerone phosphotransferase subunit DhaL: dhaL (PH4a_04275); phosphoenolpyruvate---glycerone phosphotransferase subunit DhaM: PH4a_04280, PH4a_09390.
D-Glyceraldehyde <=> D-Glycerate. D-Glyceraldehyde + NAD+ + H2O <=> D-Glycerate + NADH + H+ (R01752, EC 1.2.1.3). Catalysed by aldehyde dehydrogenase (NAD+): PH4a_02480.
D-Glycerate => 2-Phospho-D-glycerate. D-Glycerate + ATP <=> 2-Phospho-D-glycerate + ADP (R08572, EC 2.7.1.165). Catalysed by glycerate 2-kinase: PH4a_09455.
Glycerol <=> D-Glyceraldehyde. Glycerol + NADP+ <=> D-Glyceraldehyde + NADPH + H+ (R01041, EC 1.1.1.2). Catalysed by alcohol dehydrogenase (NADP+): PH4a_16430.
Acyl-[acyl-carrier protein] => Acyl phosphate. Acyl-[acyl-carrier protein] + Orthophosphate <=> Acyl phosphate + Acyl-carrier protein (R12240, EC 2.3.1.274). Catalysed by phosphate acyltransferase: PH4a_13600.
